UDP-N-acetyl-alpha-D-glucosamine biosynthesis in Roseinatronobacter monicus

Class: Nucleotide-sugar biosynthesis. Proteins placed by automatic annotation (unreviewed entries).

Sub-pathway: UDP-N-acetyl-alpha-D-glucosamine from N-acetyl-alpha-D-glucosamine 1-phosphate
Step 1 of 1: UDP-N-acetylglucosamine diphosphorylase (EC 2.7.7.23); glucosamine-1-phosphate N-acetyltransferase (EC 2.3.1.157). Genes: glmU (BD293_2154, A0A543KEK7)
  N-acetyl-alpha-D-glucosamine 1-phosphate + UTP + H(+) = UDP-N-acetyl-alpha-D-glucosamine + diphosphate [RHEA:13509]
  alpha-D-glucosamine 1-phosphate + acetyl-CoA = N-acetyl-alpha-D-glucosamine 1-phosphate + CoA + H(+) [RHEA:13725]
